One subsystem of Pseudomonas nicosulfuronedens S14 (Dengtongchu/Genome-metabolic-model), a genome-scale metabolic model of Pseudomonas nicosulfuronedens: 10 reactions and 3 genes.
The model file names no subsystems; reactions are grouped by the subsystem or pathway that their identifiers have in BiGG, VMH, KEGG or MetaCyc, so a group may be only a fragment of its pathway.

1. D Amino acid dehydrogenase  tyr D
   Flavin adenine dinucleotide oxidized + H2O + D Tyrosine + 2 H+ -> 3-(4-Hydroxyphenyl)pyruvate + Flavin adenine dinucleotide reduced + Ammonium  (cytosol)
   Genes: NODE_3_length_709285_cov_42_703173_54 or NODE_8_length_224029_cov_42_417701_42

2. D Amino acid dehydrogenase  val D
   Flavin adenine dinucleotide oxidized + H2O + D Valine + 2 H+ -> 3-Methyl-2-oxobutanoate + Flavin adenine dinucleotide reduced + Ammonium  (cytosol)
   Genes: NODE_3_length_709285_cov_42_703173_54 or NODE_8_length_224029_cov_42_417701_42

3. D Amino acid dehydrogenase  arg D
   D-Arginine + Flavin adenine dinucleotide oxidized + H2O -> 2-Oxoarginine + Flavin adenine dinucleotide reduced + Ammonium  (cytosol)
   Genes: NODE_3_length_709285_cov_42_703173_54 or NODE_8_length_224029_cov_42_417701_42

4. D Amino acid dehydrogenase  leu D
   Flavin adenine dinucleotide oxidized + H2O + D Leucine + 2 H+ -> 4-Methyl-2-oxopentanoate + Flavin adenine dinucleotide reduced + Ammonium  (cytosol)
   Genes: NODE_3_length_709285_cov_42_703173_54 or NODE_8_length_224029_cov_42_417701_42

5. D Amino acid dehydrogenase  D met
   Flavin adenine dinucleotide oxidized + H2O + D-Methionine -> 2-keto-4-methylthiobutyrate + Flavin adenine dinucleotide reduced + Ammonium  (cytosol)
   Genes: NODE_3_length_709285_cov_42_703173_54 or NODE_8_length_224029_cov_42_417701_42

6. D Amino acid dehydrogenase  orn D
   Flavin adenine dinucleotide oxidized + H2O + D-Ornithine -> 5-Amino-2-oxopentanoate + Flavin adenine dinucleotide reduced + Ammonium  (cytosol)
   Genes: NODE_3_length_709285_cov_42_703173_54 or NODE_8_length_224029_cov_42_417701_42

7. D Amino acid dehydrogenase  pro D
   Flavin adenine dinucleotide oxidized + D-Proline -> 1-Pyrroline-2-carboxylate + Flavin adenine dinucleotide reduced  (cytosol)
   Genes: NODE_3_length_709285_cov_42_703173_54 or NODE_8_length_224029_cov_42_417701_42

8. Delta1 piperideine 2 carboxylate reductase
   1-Pyrroline-2-carboxylate + 2 H+ + Nicotinamide adenine dinucleotide phosphate - reduced -> Nicotinamide adenine dinucleotide phosphate + L-Proline  (cytosol)
   Genes: NODE_9_length_189331_cov_42_463098_180

9. D Amino acid dehydrogenase  ser D
   Flavin adenine dinucleotide oxidized + H2O + D-Serine -> Flavin adenine dinucleotide reduced + Hydroxypyruvate + Ammonium  (cytosol)
   Genes: NODE_3_length_709285_cov_42_703173_54

10. Cysteine racemase
   L-Cysteine <-> D-Cysteine  (cytosol)

Genes: NODE_9_length_189331_cov_42_463098_180, NODE_3_length_709285_cov_42_703173_54, NODE_8_length_224029_cov_42_417701_42

Subsystem: Alternate Carbon and Nitrogen source, D Amino acids Metabolism